NAD(+) biosynthesis in Ketogulonicigenium vulgare WSH-001

Class: Cofactor biosynthesis. Proteins placed by automatic annotation (unreviewed entries).

Sub-pathway: NAD(+) from deamido-NAD(+) (L-Gln route)
Step 1 of 1: NAD(+) synthase (glutamine-hydrolyzing) (EC 6.3.5.1). Genes: nadE (KVU_1772, F9Y3J1)
  deamido-NAD(+) + L-glutamine + ATP + H2O = L-glutamate + AMP + diphosphate + NAD(+) + H(+) [RHEA:24384]

Sub-pathway: iminoaspartate from L-aspartate (dehydrogenase route)
Step 1 of 1: aspartate dehydrogenase (EC 1.4.1.21). Genes: nadX (KVU_1272, F9Y7Y5)
  L-aspartate + NADP(+) + H2O = oxaloacetate + NH4(+) + NADPH + H(+) [RHEA:11784]
  L-aspartate + NAD(+) + H2O = oxaloacetate + NH4(+) + NADH + H(+) [RHEA:11788]

Sub-pathway: nicotinate D-ribonucleotide from nicotinate
Step 1 of 1: nicotinate phosphoribosyltransferase (EC 6.3.4.21). Genes: pncB (KVU_2339, F9Y6Q8)
  5-phospho-alpha-D-ribose 1-diphosphate + nicotinate + ATP + H2O = nicotinate beta-D-ribonucleotide + ADP + phosphate + diphosphate [RHEA:36163]
